One subsystem of SRR22360834_bin.10 (ParkinsonLab/Chicken_microbiome), a genome-scale metabolic model of Candidatus Heritagella intestinalis: 10 reactions and 5 genes.

reaction | equation | compartment | EC | gene rule | PMID
ATP:alpha-D-glucose-1-phosphate adenylyltransferase | ATP + Glucose-1-phosphate ⇌ PPi + ADPglucose | cytosol | 2.7.7.27 | k141_41829_3548_2382 | -
glycogen synthase (ADPGlc) | ADPglucose + glycogen(n-1) → ADP + Glycogen | cytosol | 2.4.1.21 | k141_41829_1103_3 | -
1,4-alpha-glucan branching enzyme | Amylose ⇌ Glycogen | cytosol | 2.4.1.18 | k141_23850_3572_1662 or k141_41829_5495_3705 | -
alpha-D-Glucose 1-phosphate 1,6-phosphomutase | Glucose-1-phosphate ⇌ D-glucose-6-phosphate | cytosol | 5.4.2.2, 2.7.5.1 | k141_26494_2805_4148 | -
D-Ribose 1,5-phosphomutase | Ribose 1-phosphate ⇌ ribose-5-phosphate | cytosol | 5.4.2.2, 2.7.5.1 | k141_26494_2805_4148 | -
alpha-D-Hexose 1-phosphate 1,6-phosphomutase | alpha-D-Hexose 1-phosphate ⇌ alpha-D-Hexose 6-phosphate | cytosol | 5.4.2.2, 2.7.5.1 | k141_26494_2805_4148 | -
1,4-alpha-glucan branching enzyme (glycogen -> bglycogen) | branching glycogen → Glycogen | cytosol | 2.4.1.18 | k141_23850_3572_1662 or k141_41829_5495_3705 | -
alpha-D-glucose 1,6-phosphomutase | Glucose-1-phosphate ⇌ beta-D-Glucose 6-phosphate | cytosol | 5.4.2.2, 2.7.5.1 | k141_26494_2805_4148 | -
D-Ribose 1,5-phosphomutase | Ribose 1-phosphate ⇌ alpha-D-Ribose 5-phosphate | cytosol | 5.4.2.2, 2.7.5.1 | k141_26494_2805_4148 | -
rxn90051_c0 | H2O + 4 ATP + 4 Glucose-1-phosphate → 4 PPi + 4 ADP + glycogen(n-1) | cytosol | 2.4.1.21 | k141_41829_1103_3 | -

Genes: k141_41829_3548_2382, k141_26494_2805_4148, k141_23850_3572_1662, k141_41829_5495_3705, k141_41829_1103_3

Subsystem: glycogen biosynthesis I (from ADP-D-Glucose)